A KEGG organism pathway
Organism: Aestuariibaculum sp. YM273 (Prokaryotes > Bacteria > Bacteroidota > Aestuariibaculum)
Derived from the reference map by orthology, which does not show that the pathway is active here.

Reaction sequence 1 (genes listed for only part of it):
(1) Acetyl-CoA + Oxaloacetate <=> Citrate. Citrate + CoA <=> Acetyl-CoA + H2O + Oxaloacetate (R00351, EC 2.3.3.1). Catalysed by citrate synthase: RBH94_02585.
(2) Citrate <=> cis-Aconitate. Citrate <=> cis-Aconitate + H2O (R01325, EC 4.2.1.3). Catalysed by aconitate hydratase: RBH94_01015; aconitate hydratase 2 / 2-methylisocitrate dehydratase: RBH94_01020.
(3) cis-Aconitate <=> Isocitrate. Isocitrate <=> cis-Aconitate + H2O (R01900, EC 4.2.1.3). Catalysed by aconitate hydratase: RBH94_01015; aconitate hydratase 2 / 2-methylisocitrate dehydratase: RBH94_01020.
(4) Isocitrate => Glyoxylate. Reaction R00479. No gene is listed for this step.
(5) Acetyl-CoA + Glyoxylate => (S)-Malate. Reaction R00472 or R00473 then R10612. No gene is listed for this step.
(6) (S)-Malate <=> Oxaloacetate. (S)-Malate + NAD+ <=> Oxaloacetate + NADH + H+ (R00342, EC 1.1.1.37). Catalysed by malate dehydrogenase: RBH94_09970.

Reaction sequence 2 (genes listed for only part of it):
(1) Propanoyl-CoA => (S)-Methylmalonyl-CoA. Reaction R01859. No gene is listed for this step.
(2) (S)-Methylmalonyl-CoA => (R)-Methylmalonyl-CoA. (R)-Methylmalonyl-CoA <=> (S)-Methylmalonyl-CoA (R02765, EC 5.1.99.1). Catalysed by methylmalonyl-CoA/ethylmalonyl-CoA epimerase: mce (RBH94_05990).
(3) (R)-Methylmalonyl-CoA <=> Succinyl-CoA (R00833, EC 5.4.99.2). Catalysed by methylmalonyl-CoA mutase: scpA (RBH94_10120), RBH94_10130.

Further reactions:
* Acetyl-CoA => Acetoacetyl-CoA. 2 Acetyl-CoA <=> CoA + Acetoacetyl-CoA (R00238, EC 2.3.1.9). Catalysed by acetyl-CoA C-acetyltransferase: RBH94_14505.
* (2S)-Ethylmalonyl-CoA <=> (2R)-Ethylmalonyl-CoA (R09979, EC 5.1.99.1). Catalysed by methylmalonyl-CoA/ethylmalonyl-CoA epimerase: mce.
* Glycine => L-Serine. 5,10-Methylenetetrahydrofolate + Glycine + H2O <=> Tetrahydrofolate + L-Serine (R00945, EC 2.1.2.1). Catalysed by glycine hydroxymethyltransferase: glyA (RBH94_15000).
* Hydroxypyruvate => D-Glycerate. D-Glycerate + NAD+ <=> Hydroxypyruvate + NADH + H+ (R01388, EC 1.1.1.29). Catalysed by glycerate dehydrogenase: RBH94_00275.
* Glycine => Ammonia. Glycine + Tetrahydrofolate + NAD+ <=> 5,10-Methylenetetrahydrofolate + Ammonia + CO2 + NADH + H+ (R01221, EC 1.4.1.27). Catalysed by glycine cleavage system P protein (glycine dehydrogenase): gcvP (RBH94_02930); dihydrolipoyl dehydrogenase: lpdA (RBH94_14555), lpdA (RBH94_15540); glycine cleavage system T protein (aminomethyltransferase): gcvT (RBH94_13310); glycine cleavage system H protein: gcvH (RBH94_07320).
* Glycolate <=> Glyoxylate. Glycolate + NAD+ <=> Glyoxylate + NADH + H+ (R00717, EC 1.1.1.29). Catalysed by glycerate dehydrogenase: RBH94_00275.
* L-Glutamate => L-Glutamine. ATP + L-Glutamate + Ammonia <=> ADP + Orthophosphate + L-Glutamine (R00253, EC 6.3.1.2). Catalysed by glutamine synthetase: RBH94_00635, RBH94_00640.
* D-Glycerate => 2-Phospho-D-glycerate. D-Glycerate + ATP <=> 2-Phospho-D-glycerate + ADP (R08572, EC 2.7.1.165). Catalysed by glycerate 2-kinase: RBH94_04315.
* Acetate => Acetyl-CoA. ATP + Acetate + CoA <=> AMP + Diphosphate + Acetyl-CoA (R00235, EC 6.2.1.1). Catalysed by acetyl-CoA synthetase: acs (RBH94_14810).
* 4-Hydroxy-2-oxoglutarate <=> Pyruvate + Glyoxylate (R00470, EC 4.1.3.42). Catalysed by 2-dehydro-3-deoxyphosphogluconate aldolase / (4S)-4-hydroxy-2-oxoglutarate aldolase: RBH94_10185.
* N-Formylderivatives => Formate. 10-Formyltetrahydrofolate + H2O <=> Formate + Tetrahydrofolate (R00944, EC 3.5.1.10). Catalysed by formyltetrahydrofolate deformylase: purU (RBH94_00590).

Compounds on the reference map, across all species:
Oxygen; CO2; Ammonia; Pyruvate; Acetyl-CoA; L-Glutamate; 2-Oxoglutarate; Hydrogen peroxide; Acetate; Oxaloacetate; Glycine; Succinate; Glyoxylate; Formate; L-Glutamine; L-Serine; Succinyl-CoA; Propanoyl-CoA; Glycerone phosphate; Butanoyl-CoA; (S)-Malate; Citrate; Glycolate; Hydroxypyruvate; 3-Phospho-D-glycerate; Oxalate; D-Glycerate; Glycolaldehyde; Isocitrate; Oxalyl-CoA; Acetoacetyl-CoA; cis-Aconitate; meso-Tartaric acid; 2-Phospho-D-glycerate; (S)-Methylmalonyl-CoA; Formyl-CoA; Crotonoyl-CoA; Pentanoyl-CoA; (R,R)-Tartaric acid; Dihydroxyfumarate; 2-Phosphoglycolate; 4-Hydroxy-2-oxoglutarate; 2-Hydroxy-3-oxopropanoate; D-Ribulose 1,5-bisphosphate; (R)-Methylmalonyl-CoA; Ethylene glycol; Mesaconate; 3-Ethylmalate; 3-Oxalomalate; 3-Propylmalate; Formyl phosphate; 2-Hydroxy-3-oxoadipate; 2-Hydroxy-3-oxosuccinate; trans-2,3-Epoxysuccinate; (R)-3-Hydroxybutanoyl-CoA; L-threo-3-Methylaspartate; L-Malyl-CoA; L-erythro-3-Methylmalyl-CoA; 2-Methylfumaryl-CoA; N-Formylderivatives; (2S)-Ethylmalonyl-CoA; (2S)-Methylsuccinyl-CoA; (2R)-Ethylmalonyl-CoA; D-Ribulose 1-phosphate

This pathway is Glyoxylate and dicarboxylate metabolism - Aestuariibaculum sp. YM273.
KEGG pathway aest00630
Class: Metabolism > Carbohydrate metabolism

Modules complete in this genome:
* Glycine cleavage system (M00621)

Related pathways:
* Glycolysis / Gluconeogenesis; Citrate cycle (TCA cycle); Pentose phosphate pathway; Ascorbate and aldarate metabolism; Fatty acid degradation; Purine metabolism; Alanine, aspartate and glutamate metabolism; Glycine, serine and threonine metabolism; Pyruvate metabolism; Carbon fixation by Calvin cycle; Vitamin B6 metabolism; Nitrogen metabolism
